Organism: Devosia ginsengisoli. Proteins placed by automatic annotation (unreviewed entries).

Sub-pathway: L-histidine from 5-phospho-alpha-D-ribose 1-diphosphate
Step 1 of 9: ATP phosphoribosyltransferase (EC 2.4.2.17). Genes: FPZ08_00380 (A0A5B8LMJ3)
  1-(5-phospho-beta-D-ribosyl)-ATP + diphosphate = 5-phospho-alpha-D-ribose 1-diphosphate + ATP [RHEA:18473]
Step 2 of 9: phosphoribosyl-ATP diphosphatase (EC 3.6.1.31). Genes: hisE (FPZ08_16420, A0A5B8LXQ9)
  1-(5-phospho-beta-D-ribosyl)-ATP + H2O = 1-(5-phospho-beta-D-ribosyl)-5'-AMP + diphosphate + H(+) [RHEA:22828]
Step 3 of 9: phosphoribosyl-AMP cyclohydrolase (EC 3.5.4.19); phosphoribosyl-ATP diphosphatase (EC 3.6.1.31). Genes: hisI (FPZ08_07475, A0A5B8LSH2)
  1-(5-phospho-beta-D-ribosyl)-5'-AMP + H2O = 1-(5-phospho-beta-D-ribosyl)-5-[(5-phospho-beta-D-ribosylamino)methylideneamino]imidazole-4-carboxamide [RHEA:20049]
  1-(5-phospho-beta-D-ribosyl)-ATP + H2O = 1-(5-phospho-beta-D-ribosyl)-5'-AMP + diphosphate + H(+) [RHEA:22828]
Step 4 of 9: 1-(5-phosphoribosyl)-5-[(5-phosphoribosylamino)methylideneamino]imidazole-4-carboxamide isomerase (EC 5.3.1.16). Genes: hisA (FPZ08_16410, A0A5B8LV21)
  1-(5-phospho-beta-D-ribosyl)-5-[(5-phospho-beta-D-ribosylamino)methylideneamino]imidazole-4-carboxamide = 5-[(5-phospho-1-deoxy-D-ribulos-1-ylimino)methylamino]-1-(5-phospho-beta-D-ribosyl)imidazole-4-carboxamide [RHEA:15469]
Step 5 of 9: imidazole glycerol-phosphate synthase (EC 4.3.2.10). Genes: hisF (FPZ08_13210, A0A5B8LUZ0), hisF (FPZ08_16415, A0A5B8LWE6)
  5-[(5-phospho-1-deoxy-D-ribulos-1-ylimino)methylamino]-1-(5-phospho-beta-D-ribosyl)imidazole-4-carboxamide + L-glutamine = D-erythro-1-(imidazol-4-yl)glycerol 3-phosphate + 5-amino-1-(5-phospho-beta-D-ribosyl)imidazole-4-carboxamide + L-glutamate + H(+) [RHEA:24793]
Step 5 of 9: imidazole glycerol-phosphate synthase (EC 4.3.2.10); glutaminase (EC 3.5.1.2). Genes: hisH (FPZ08_16405, A0A5B8LV33), hisH (FPZ08_13205, A0A5B8LW46)
  5-[(5-phospho-1-deoxy-D-ribulos-1-ylimino)methylamino]-1-(5-phospho-beta-D-ribosyl)imidazole-4-carboxamide + L-glutamine = D-erythro-1-(imidazol-4-yl)glycerol 3-phosphate + 5-amino-1-(5-phospho-beta-D-ribosyl)imidazole-4-carboxamide + L-glutamate + H(+) [RHEA:24793]
  L-glutamine + H2O = L-glutamate + NH4(+) [RHEA:15889]
Step 6 of 9: imidazoleglycerol-phosphate dehydratase (EC 4.2.1.19). Genes: hisB (FPZ08_16395, A0A5B8LX90)
  D-erythro-1-(imidazol-4-yl)glycerol 3-phosphate = 3-(imidazol-4-yl)-2-oxopropyl phosphate + H2O [RHEA:11040]
Step 7 of 9: histidinol-phosphate transaminase (EC 2.6.1.9). Genes: hisC (FPZ08_14120, A0A5B8LVC4)
  L-histidinol phosphate + 2-oxoglutarate = 3-(imidazol-4-yl)-2-oxopropyl phosphate + L-glutamate [RHEA:23744]
Step 8 of 9: histidinol-phosphatase (EC 3.1.3.15). Genes: hisN (FPZ08_12645, A0A5B8LV47)
  L-histidinol phosphate + H2O = L-histidinol + phosphate [RHEA:14465]

Pathway: L-histidine biosynthesis (amino-acid biosynthesis) in Devosia ginsengisoli.
